One subsystem of KBase model GCF_000242935.2, a genome-scale metabolic model of Opitutaceae bacterium TAV5: 14 reactions and 18 genes.
The model file names no subsystems; reactions are grouped by the subsystem or pathway that their identifiers have in BiGG, VMH, KEGG or MetaCyc, so a group may be only a fragment of its pathway.

- Maltose ⇌ TRHL in the cytosol. Maltose alpha-D-glucosylmutase (EC 5.4.99.16), encoded by OPIT5_RS17100. KEGG R06218.
- Phosphate + TRHL ⇌ D-Glucose + beta-D-Glucose 1-phosphate in the cytosol. alpha,alpha-Trehalose:orthophosphate beta-D-glucosyltransferase (EC 2.4.1.64), encoded by OPIT5_RS00115. KEGG R06053.
- Maltose + Maltotetraose ⇌ D-Glucose + Maltopentaose in the cytosol. Amylomaltase (maltotetraose) (EC 2.4.1.25, 2.4.1.8, 3.2.1.20), encoded by OPIT5_RS24005.
- Phosphate + Maltose ⇌ D-Glucose + beta-D-Glucose 1-phosphate in the cytosol. Maltose:phosphate 1-beta-D-glucosyltransferase (EC 2.4.1.8), encoded by OPIT5_RS00115. KEGG R06040.
- Maltose + Maltopentaose ⇌ D-Glucose + Maltohexaose in the cytosol. Amylomaltase (maltopentaose) (EC 2.4.1.25, 2.4.1.8, 3.2.1.20), encoded by OPIT5_RS24005.
- Maltose + Amylotriose ⇌ D-Glucose + Maltotetraose in the cytosol. Amylomaltase (maltotriose) (EC 2.4.1.25, 2.4.1.8, 3.2.1.20), encoded by OPIT5_RS24005.
- H2O + TRHL ⇌ 2 D-Glucose in the cytosol. alpha,alpha-Trehalose glucohydrolase (EC 3.2.1.28), encoded by OPIT5_RS10530 and OPIT5_RS12725 and OPIT5_RS12415 and OPIT5_RS00595. KEGG R06103.
- beta-D-Glucose 1-phosphate ⇌ beta-D-Glucose 6-phosphate in the cytosol. beta-D-Glucose 1-phosphate 1,6-phosphomutase (EC 5.4.2.6), encoded by OPIT5_RS00120. KEGG R02728.
- ATP + Glucose-1-phosphate ⇌ PPi + ADPglucose in the cytosol. ATP:alpha-D-glucose-1-phosphate adenylyltransferase (EC 2.7.7.27), encoded by OPIT5_RS19160. KEGG R00948.
- H2O + CELB → 2 beta-D-Glucose in the cytosol. cellobiose glucohydrolase (EC 3.2.1.21), encoded by (OPIT5_RS18560 and OPIT5_RS10970 and OPIT5_RS14390 and OPIT5_RS18345 and OPIT5_RS12270 and OPIT5_RS29805) or OPIT5_RS14930. KEGG R06092.
- H2O + 6-Phosphosucrose ⇌ D-glucose-6-phosphate + D-Fructose in the cytosol. Sucrose 6-phosphate fructohydrolase (EC 3.2.1.26), encoded by OPIT5_RS14435. KEGG R03921.
- CTP + Glucose-1-phosphate ⇌ PPi + CDP-glucose in the cytosol. CTP:alpha-D-glucose-1-phosphate cytidylyltransferase (EC 2.7.7.33), encoded by OPIT5_RS22640. KEGG R00956.
- H2O + CELB → 2 D-Glucose in the cytosol. cellobiose glucohydrolase (EC 3.2.1.21, 3.2.1.74), encoded by OPIT5_RS18560 and OPIT5_RS10970 and OPIT5_RS14390 and OPIT5_RS18345 and OPIT5_RS12270 and OPIT5_RS29805. KEGG R06104.
- UDP + 6-Phosphosucrose → UDP-glucose + D-fructose-6-phosphate in the cytosol. UDPglucose:D-fructose-6-phosphate 2-alpha-D-glucosyltransferase (EC 2.4.1.14), no gene assigned. KEGG R06073.

Subsystem: Starch and sucrose metabolism